Photosynthesis > photophosphorylation > photosystem I > assembly and maintenance > assembly factor (Y3IP1)
Quercus lobata, MapMan bin assignment (PLAZA 5.0)

Identifier: 1.1.4.3.6
Parent bin: Photosynthesis > photophosphorylation > photosystem I > assembly and maintenance

Genes assigned to this bin (1):
- CEST (death domain associated protein)
